Purine nucleoside salvage in Blautia liquoris

Class: Purine metabolism. Proteins placed by automatic annotation (unreviewed entries).

Member: purine-nucleoside phosphorylase (EC 2.4.2.1). Genes: INP51_08340 (A0A7M2RCR5), INP51_11680 (A0A7M2RFB4), INP51_14955 (A0A7M2RFW0)
  a purine 2'-deoxy-D-ribonucleoside + phosphate = a purine nucleobase + 2-deoxy-alpha-D-ribose 1-phosphate [RHEA:36431]
